A KEGG organism pathway
Organism: Burkholderia dolosa (Prokaryotes > Bacteria > Betaproteobacteria > Burkholderia)
Derived from the reference map by orthology, which does not show that the pathway is active here.

## Genes
  AK34_3202: coA-transferase III family protein [K01796; EC 5.1.99.4]
  AK34_1636: AMP-binding enzyme family protein [K01897; EC 6.2.1.3]
  AK34_2595: AMP-binding enzyme family protein [K01897; EC 6.2.1.3]
  AK34_525: AMP-binding enzyme family protein [K01897; EC 6.2.1.3]
  icd (AK34_557): isocitrate dehydrogenase, NADP-dependent [K00031; EC 1.1.1.42]
  AK34_558: isocitrate dehydrogenase, NADP-dependent [K00031; EC 1.1.1.42]
  AK34_1413: HMGL-like family protein [K01640; EC 4.1.3.4]
  AK34_148: HMGL-like family protein [K01640; EC 4.1.3.4]
  AK34_4617: HMGL-like family protein [K01640; EC 4.1.3.4]
  AK34_3063: catalase family protein [K03781; EC 1.11.1.6]
  AK34_647: copper/zinc superoxide dismutase family protein [K04565; EC 1.15.1.1]
  AK34_540: iron/manganese superoxide dismutase, alpha-hairpin domain protein [K04564; EC 1.15.1.1]

Name of this pathway: Peroxisome - Burkholderia dolosa
KEGG pathway bdl04146
Class: Cellular Processes > Transport and catabolism
